Protein biosynthesis > ribosome biogenesis > large ribosomal subunit (LSU) > LSU processome > pre-60S ribosomal subunit nuclear assembly > assembly factor (EBP2)
Oryza sativa Kitaake, MapMan bin assignment (PLAZA 5.0)

Identifier: 17.1.2.2.1.5
Parent bin: Protein biosynthesis > ribosome biogenesis > large ribosomal subunit (LSU) > LSU processome > pre-60S ribosomal subunit nuclear assembly

Genes assigned to this bin (1):
- OsKitaake07g139100
